Pathway: Lipid and atherosclerosis - Myotis daubentonii (Daubenton's bat)
KEGG pathway mdt05417
Organism: Myotis daubentonii (Daubenton's bat) (Eukaryotes > Animals > Mammals > Chiroptera)
Genes are placed on KEGG's reference pathway by orthology. The organism may not use every step.
Class: Human Diseases > Cardiovascular disease

[Interactions and regulation (reference wiring, genes placed by orthology)]
* [Protein]-N(epsilon)-(carboxymethyl)lysine/[Protein]-N(epsilon)-(carboxyethyl)lysine/[Protein]-pyrraline activates OLR1 and AGER.
* AGER indirectly activates Hydrogen peroxide/Superoxide.
* AGER indirectly activates the complex of RAC1/132217017 [RAC1] + CYBB + CYBA + NCF1 + NCF2 + NCF4.
* The complex of RAC1/132217017 [RAC1] + CYBB + CYBA + NCF1 + NCF2 + NCF4 activates Hydrogen peroxide/Superoxide.
* Hydrogen peroxide/Superoxide indirectly activates SRC.
* SRC activates RAC1/132217017 [RAC1], CDC42/132231587 [CDC42] and HRAS/KRAS/NRAS.
* SRC indirectly activates JAK2.
* JAK2 activates STAT3 by phosphorylation.
* HRAS/KRAS/NRAS activates MAPK1/MAPK3 and MAPK11 group (MAPK11, MAPK12, MAPK13, MAPK14).
* MAPK11 group indirectly activates NFKB1/RELA.
* NFKB1/RELA represses expression of NOS3 and BCL2.
* NFKB1/RELA activates SELE, SELP, ICAM1, VCAM1, 132218361 [CCL2], CXCL8, MMP1/132240619 [MMP3], FAS, IL1B, IL6 and TNF.
* MAPK1/MAPK3 indirectly activates NFKB1/RELA.
* CDC42/132231587 [CDC42] activates MAP2K4/MAP2K7 and MAP2K3/MAP2K6.
* MAP2K3/MAP2K6 activates MAPK11 group by phosphorylation.
* MAP2K4/MAP2K7 activates MAPK8/MAPK10/MAPK9 by phosphorylation.
* MAPK8/MAPK10/MAPK9 activates FOS/JUN by phosphorylation.
* FOS/JUN induces expression of 132218361 [CCL2], ICAM1 and CXCL8.
* RAC1/132217017 [RAC1] activates MAP2K4/MAP2K7 and MAP2K3/MAP2K6.
* OLR1 activates ROCK2.
* OLR1 binds ARHGEF1.
* OLR1 indirectly activates MAPK8/MAPK10/MAPK9, PRKCA and the complex of RAC1/132217017 [RAC1] + CYBB + CYBA + NCF1 + NCF2 + NCF4.
* ARHGEF1 activates MMP1 and RHOA/132216059 [RHOA]/132240692 [RHOA].
* MMP1 activates RHOA/132216059 [RHOA]/132240692 [RHOA].
* RHOA/132216059 [RHOA]/132240692 [RHOA] activates ROCK2.
* ROCK2 inhibits NOS3 by phosphorylation.
* PRKCA indirectly activates POU2F2/POU2F1/POU2F3.
* POU2F2/POU2F1/POU2F3 induces expression of OLR1, CD40 and CD40LG.
* POU2F2/POU2F1/POU2F3 represses expression of CYP1A1/CYP2J2.
* MAPK8/MAPK10/MAPK9 indirectly inhibits SOD2.
* PIK3CB group (PIK3CB, PIK3CA, PIK3CD, PIK3R3, PIK3R1, PIK3R2) activates Phosphatidylinositol-3,4,5-trisphosphate.
* Phosphatidylinositol-3,4,5-trisphosphate activates AKT2 group (AKT2, AKT3, AKT1, 132234607 [AKT]).
* AKT2 group activates BCL2L1 and BCL2.
* AKT2 group activates NOS3 by phosphorylation.
* AKT2 group inhibits BAX and BAD by phosphorylation.
* HSPD1 group (HSPD1, HSPA8, HSPA1A, HSPA1B, HSPA2, HSPA4, HSP90AA1, HSP90AB1, HSP90B1, 132215552 [HSPA1_6_8], 132215788 [HSPA1_6_8], 132237693 [HSPA1_6_8]) activates TLR2.
* TLR2 activates the complex of MYD88 + TIRAP.
* NCF1 indirectly activates Hydrogen peroxide/Superoxide.
* LBP binds CD14.
* CD14 activates TLR4.
* TLR4 activates the complex of MYD88 + TIRAP and TICAM2.
* TICAM2 activates TICAM1.
* TICAM1 activates the complex of TRAF3 + MIB2/MIB1.
* The complex of TRAF3 + MIB2/MIB1 activates TANK.
* TANK activates the complex of TBK1 + IKBKE.
* The complex of TBK1 + IKBKE activates IRF7 and IRF3 by phosphorylation.
* IRF7 induces expression of IFNB1 group (IFNB1, 132211867 [IFNA], 132211868 [IFNA], 132211869 [IFNA], 132211870 [IFNA]).
* IRF3 induces expression of IFNB1 group.
* LY96 binds TLR4.
* MYD88 activates the complex of IRAK1 + TRAF6 + IRAK4.
* TRAF6 activates the complex of MAP3K7 + TAB1 + TAB2.
* MAP3K7 activates CHUK/IKBKB/IKBKG, MAP2K3/MAP2K6 and MAP2K4/MAP2K7 by phosphorylation.
* CHUK/IKBKB/IKBKG phosphorylates NFKBIA.
* NFKB1/RELA induces expression of SELE, SELP, ICAM1, VCAM1, 132218361 [CCL2], CXCL8, MMP1/132240619 [MMP3], FAS, IL1B, IL6 and TNF.
* CD36 binds LYN.
* LYN activates PTK2 and VAV2/VAV3/VAV1.
* VAV2/VAV3/VAV1 activates RAC1/132217017 [RAC1].
* RAC1/132217017 [RAC1] activates the complex of CYBB + CYBA + NCF1 + NCF2 + NCF4.
* The complex of PPARG + RXRA/RXRB/RXRG induces expression of CD36 and PPARG.
* TLR2/TLR4/TLR6 activates the complex of MYD88 + TIRAP.
* TLR2/TLR4/TLR6 indirectly activates MAPK1/MAPK3.
* MAPK1/MAPK3 indirectly activates RAP1A/RAP1B/132225178 [RAP1B].
* RAP1A/RAP1B/132225178 [RAP1B] activates RAC1/132217017 [RAC1].
* OLR1 indirectly activates the complex of CYBB + CYBA + NCF1 + NCF2 + NCF4.
* CYBA activates Hydrogen peroxide/Superoxide.
* Hydrogen peroxide/Superoxide indirectly activates NFKB1/RELA.
* NFKB1/RELA induces expression of CCL5, 132218777 [CCL3]/132218778 [CCL3], CXCL2/132218030 [CXCL1_2_3], IL12A/IL12B, NLRP3, IL18 and OLR1.
* MYD88 activates the complex of IRAK1 + TRAF6 + IRAK4.
* Calcium cation activates CAMK2B group (CAMK2B, CAMK2G, CAMK2D, CAMK2A).
* CAMK2B group indirectly activates Hydrogen peroxide.
* TRAF6 activates the complex of MAP3K7 + TAB1 + TAB2.
* The complex of MAP3K7 + TAB1 + TAB2 activates CHUK/IKBKB/IKBKG by phosphorylation.
* NFKBIA dissociates from NFKB1/RELA.
* HSPA5 inhibits ATF6, EIF2AK3 and ERN1.
* ERN1 activates TRAF2.
* TRAF2 activates MAP3K7, MAP3K5 and XBP1.
* MAP3K5 activates MAPK8/MAPK10/MAPK9 by phosphorylation.
* MAP3K7 indirectly activates NFKB1/RELA.
* EIF2AK3 activates EIF2S1.
* EIF2S1 activates ATF4.
* ATF4 induces expression of DDIT3.
* DDIT3 induces expression of ERO1A.
* ERO1A indirectly activates ITPR1.
* NLRP3 binds PYCARD.
* PYCARD binds CASP1.
* CASP1 activates CASP1.
* CASP1 activates IL1B and IL18.
* TNFSF10 activates TNFRSF10B/132241819 [TNFRSF10A_B].
* TNFRSF10B/132241819 [TNFRSF10A_B] indirectly activates CASP8.
* CASP8 activates BID, CASP6, CASP3 and CASP7.
* VLDLR activates PIK3CB group.
* Phosphatidylinositol-3,4,5-trisphosphate activates PDPK1 and PLCB2 group (PLCB2, PLCB4, PLCB1, PLCB3, PLCG1).
* PLCB2 group activates D-myo-Inositol 1,4,5-trisphosphate.
* PDPK1 activates AKT2 group.
* AKT2 group inhibits GSK3B by phosphorylation.
* GSK3B inhibits NFATC1/NFATC2/NFATC3 by phosphorylation.
* Calcium cation binds CALM2 group (CALM2, CALML5, CALM3, CALM1, CALML6, CALML4, 132211419 [CALM], 132215294 [CALM], 132231104 [CALM]).
* CALM2 group activates PPP3CB group (PPP3CB, PPP3CA, PPP3CC, PPP3R2, PPP3R1).
* PPP3CB group activates NFATC1/NFATC2/NFATC3 by dephosphorylation.
* TNF activates TNFRSF1A.
* TNFRSF1A indirectly activates CASP8.
* FASLG activates FAS.
* FAS indirectly activates CASP8.
* OLR1 indirectly inhibits BCL2.
* OLR1 indirectly induces expression of BAX.
* BCL2 inhibits BAX.
* CYCS activates CASP9.
* CYCS binds APAF1.
* CASP9 activates CASP6, CASP3 and CASP7.

[Genes]
* PIK3CB (132215517): phosphatidylinositol 4,5-bisphosphate 3-kinase catalytic subunit beta isoform isoform X1 [K00922; EC 2.7.1.153]
* PIK3CA (132230128): phosphatidylinositol 4,5-bisphosphate 3-kinase catalytic subunit alpha isoform isoform X1 [K00922; EC 2.7.1.153]
* PIK3CD (132231710): phosphatidylinositol 4,5-bisphosphate 3-kinase catalytic subunit delta isoform isoform X1 [K00922; EC 2.7.1.153]
* PLCG1 (132239948): 1-phosphatidylinositol 4,5-bisphosphate phosphodiesterase gamma-1 isoform X1 [K01116; EC 3.1.4.11]
* CASP1 (132241716): caspase 1 [K01370; EC 3.4.22.36]
* MMP1 (132240620): matrix metalloproteinase-1 (interstitial collagenase) [K01388; EC 3.4.24.7]
* 132240619: stromelysin-1-like [K01394; EC 3.4.24.17]
* APAF1 (132227137): apoptotic protease-activating factor [K02084]
* BAD (132241476): bcl2-associated agonist of cell death isoform X1 [K02158]
* BAX (132216620): apoptosis regulator BAX [K02159]
* BCL2 (132239657): apoptosis regulator Bcl-2 isoform X1 [K02161]
* 132211419: calmodulin [K02183]
* CALM2 (132213391): calmodulin-2 [K02183]
* CALML5 (132215288): calmodulin-like protein 5 [K02183]
* 132215294: calmodulin [K02183]
* CALM3 (132216698): calmodulin-3 [K02183]
* CALM1 (132230575): calmodulin-1 [K02183]
* 132231104: calmodulin [K02183]
* CALML6 (132231779): calmodulin-like protein 6 [K02183]
* CALML4 (132235203): calmodulin-like protein 4 isoform X1 [K02183]
* CASP3 (132228749): caspase-3 isoform X1 [K02187; EC 3.4.22.56]
* NFKB1 (132215694): nuclear factor NF-kappa-B p105 subunit isoform X1 [K02580]
* PIK3R3 (132231240): phosphatidylinositol 3-kinase regulatory subunit gamma isoform X1 [K02649]
* PIK3R1 (132233575): phosphatidylinositol 3-kinase regulatory subunit alpha isoform X1 [K02649]
* PIK3R2 (132234815): phosphatidylinositol 3-kinase regulatory subunit beta [K02649]
* PRKCA (132218608): protein kinase C alpha type isoform X1 [K02677; EC 2.7.11.13]
* HRAS (132241831): GTPase HRas isoform X1 [K02833]
* GSK3B (132230375): glycogen synthase kinase-3 beta isoform X1 [K03083; EC 2.7.11.26]
* TNF (132236583): tumor necrosis factor [K03156]
* TNFRSF1A (132227181): tumor necrosis factor receptor superfamily member 1A [K03158]
* CD40 (132239872): tumor necrosis factor receptor superfamily member 5 isoform X1 [K03160]
* CD40LG (132223899): CD40 ligand [K03161]
* TRAF2 (132212630): TNF receptor-associated factor 2 [K03173; EC 2.3.2.27]
* TRAF3 (132228750): TNF receptor-associated factor 3 isoform X1 [K03174]
* TRAF6 (132241254): TNF receptor-associated factor 6 isoform X1 [K03175; EC 2.3.2.27]
* EIF2S1 (132233061): translation initiation factor 2 subunit 1 [K03237]
* 132215552: heat shock 70kDa protein 1/6/8 [K03283]
* 132215788: heat shock 70kDa protein 1/6/8 [K03283]
* HSPA8 (132222009): heat shock cognate 71 kDa protein [K03283]
* 132237693: heat shock 70kDa protein 1/6/8 [K03283]
* HSPA1A (132237695): heat shock 70kDa protein 1/6/8 [K03283]
* HSPA1B (132237696): heat shock 70kDa protein 1/6/8 [K03283]
* HSPD1 (132238084): (RefSeq) 60 kDa heat shock protein, mitochondrial [K04077; EC 5.6.1.7]
* HSP90AA1 (132230007): molecular chaperone HtpG [K04079]
* HSP90AB1 (132237278): molecular chaperone HtpG [K04079]
* PPP3CB (132214826): serine/threonine-protein phosphatase 2B catalytic subunit beta isoform isoform X1 [K04348; EC 3.1.3.16]
* PPP3CA (132215747): protein phosphatase 3 catalytic subunit alpha isoform X1 [K04348; EC 3.1.3.16]
* PPP3CC (132234728): serine/threonine-protein phosphatase 2B catalytic subunit gamma isoform isoform X1 [K04348; EC 3.1.3.16]
* RAP1A (132220747): ras-related protein Rap-1A isoform X1 [K04353]
* MAPK1 (132222289): mitogen-activated protein kinase 1 [K04371; EC 2.7.11.24]
* MAPK3 (132232782): mitogen-activated protein kinase 3 [K04371; EC 2.7.11.24]
* ATF4 (132226928): cyclic AMP-dependent transcription factor ATF-4 [K04374]
* FOS (132231259): protein c-Fos [K04379]
* FASLG (132220415): tumor necrosis factor ligand superfamily member 6 [K04389]
* FAS (132214976): tumor necrosis factor receptor superfamily member 6 isoform X1 [K04390]
* CD14 (132235729): monocyte differentiation antigen CD14 [K04391]
* 132217017: Ras-related C3 botulinum toxin substrate 1 [K04392]
* RAC1 (132236015): ras-related C3 botulinum toxin substrate 1 isoform X1 [K04392]
* CDC42 (132231564): cell division control protein 42 homolog isoform X1 [K04393]
* 132231587: cell division control protein 42 [K04393]
* CASP6 (132214784): caspase 6 [K04396; EC 3.4.22.59]
* CASP7 (132214348): caspase 7 [K04397; EC 3.4.22.60]
* CASP8 (132238125): caspase-8 isoform X1 [K04398; EC 3.4.22.61]
* CASP9 (132231654): caspase-9 [K04399; EC 3.4.22.62]
* TAB1 (132226940): TAK1-binding protein 1 [K04403]
* TAB2 (132236801): TGF-beta-activated kinase 1 and MAP3K7-binding protein 2 isoform X1 [K04404]
* MAP3K5 (132236918): mitogen-activated protein kinase kinase kinase 5 isoform X1 [K04426; EC 2.7.11.25]
* MAP3K7 (132237065): mitogen-activated protein kinase kinase kinase 7 isoform X1 [K04427; EC 2.7.11.25]
* MAP2K4 (132217995): dual specificity mitogen-activated protein kinase kinase 4 isoform X1 [K04430; EC 2.7.12.2]
* MAP2K7 (132234663): dual specificity mitogen-activated protein kinase kinase 7 isoform X1 [K04431; EC 2.7.12.2]
* MAP2K3 (132217892): dual specificity mitogen-activated protein kinase kinase 3 isoform X1 [K04432; EC 2.7.12.2]
* MAP2K6 (132219031): dual specificity mitogen-activated protein kinase kinase 6 isoform X1 [K04433; EC 2.7.12.2]
* MAPK8 (132214715): mitogen-activated protein kinase 8 isoform X1 [K04440; EC 2.7.11.24]
* MAPK10 (132216708): mitogen-activated protein kinase 10 isoform X1 [K04440; EC 2.7.11.24]
* MAPK9 (132234601): mitogen-activated protein kinase 9 isoform X1 [K04440; EC 2.7.11.24]
* MAPK11 (132226843): mitogen-activated protein kinase 11 isoform X1 [K04441; EC 2.7.11.24]
* MAPK12 (132226858): mitogen-activated protein kinase 12 isoform X1 [K04441; EC 2.7.11.24]
* MAPK13 (132237408): mitogen-activated protein kinase 13 [K04441; EC 2.7.11.24]
* MAPK14 (132237411): mitogen-activated protein kinase 14 isoform X1 [K04441; EC 2.7.11.24]
* NFATC1 (132239710): nuclear factor of activated T-cells, cytoplasmic 1 isoform X1 [K04446]
* JAK2 (132211932): Janus kinase 2 [K04447; EC 2.7.10.2]
* JUN (132231012): transcription factor Jun [K04448]
* TP53 (132218058): cellular tumor antigen p53 isoform X1 [K04451]
* DDIT3 (132227812): DNA damage-inducible transcript 3 protein [K04452]
* AKT2 (132216889): RAC-beta serine/threonine-protein kinase [K04456; EC 2.7.11.1]
* AKT3 (132222407): RAC-gamma serine/threonine-protein kinase isoform X1 [K04456; EC 2.7.11.1]
* AKT1 (132228444): LOW QUALITY PROTEIN: RAC-alpha serine/threonine-protein kinase [K04456; EC 2.7.11.1]
* 132234607: RAC serine/threonine-protein kinase [K04456; EC 2.7.11.1]
* CHUK (132214229): inhibitor of nuclear factor kappa-B kinase subunit alpha isoform X1 [K04467; EC 2.7.11.10]
* RHOA (132215861): transforming protein RhoA [K04513]
* 132216059: Ras homolog gene family, member A [K04513]
* 132240692: Ras homolog gene family, member A [K04513]
* CAMK2B (132211241): calcium/calmodulin-dependent protein kinase (CaM kinase) II [K04515; EC 2.7.11.17]
* CAMK2G (132214811): calcium/calmodulin-dependent protein kinase (CaM kinase) II [K04515; EC 2.7.11.17]
* CAMK2D (132234551): calcium/calmodulin-dependent protein kinase (CaM kinase) II [K04515; EC 2.7.11.17]
* CAMK2A (132235849): calcium/calmodulin-dependent protein kinase (CaM kinase) II [K04515; EC 2.7.11.17]
* IL1B (132213110): interleukin-1 beta [K04519]
* SOD2 (132236730): superoxide dismutase, Fe-Mn family [K04564; EC 1.15.1.1]
* BCL2L1 (132239491): bcl-2-like protein 1 [K04570]
* STAT3 (132218651): signal transducer and activator of transcription 3 [K04692]
* TNFSF10 (132230112): tumor necrosis factor ligand superfamily member 10 [K04721]
* TNFRSF10B (132234722): (RefSeq) tumor necrosis factor receptor superfamily member 10B isoform X1 [K04722]
* 132241819: tumor necrosis factor receptor superfamily member 1A-like isoform X1 [K04722]
* BID (132228218): BH3 interacting domain death agonist [K04726]
* MYD88 (132215714): myeloid differentiation primary response protein MyD88 isoform X1 [K04729]
* IRAK1 (132224970): interleukin-1 receptor-associated kinase 1 isoform X1 [K04730; EC 2.7.11.1]
* IRAK4 (132227478): interleukin-1 receptor-associated kinase 4 isoform X1 [K04733; EC 2.7.11.1]
* NFKBIA (132241763): NF-kappa-B inhibitor alpha [K04734]
* RELA (132241412): transcription factor p65 isoform X1 [K04735]
* ITPR1 (132215779): inositol 1,4,5-trisphosphate receptor type 1 isoform X1 [K04958]
* LBP (132239615): lipopolysaccharide-binding protein isoform X1 [K05399]
* LY96 (132220013): lymphocyte antigen 96 [K05400]
* TIRAP (132221606): toll/interleukin-1 receptor domain-containing adapter protein isoform X1 [K05403]
* IL6 (132243029): interleukin-6 [K05405]
* IL12A (132229142): interleukin-12 subunit alpha [K05406]
* 132218777: C-C motif chemokine 3 [K05408]
* 132218778: C-C motif chemokine 3 [K05408]
* TICAM2 (132233343): TIR domain-containing adapter molecule 2 isoform X1 [K05409]
* TBK1 (132227867): serine/threonine-protein kinase TBK1 isoform X1 [K05410; EC 2.7.11.10]
* IRF3 (132216202): interferon regulatory factor 3 isoform X1 [K05411]
* 132211867: interferon alpha [K05414]
* 132211868: interferon alpha [K05414]
* 132211869: interferon alpha [K05414]
* 132211870: interferon alpha [K05414]
* IFNB1 (132212752): interferon beta [K05415]
* IL12B (132234353): interleukin-12 subunit beta [K05425]
* IL18 (132240553): interleukin 18 [K05482]
* 132218030: C-X-C motif chemokine 1/2/3 [K05505]
* CXCL2 (132218046): C-X-C motif chemokine 2 [K05505]
* NFE2L2 (132238489): nuclear factor erythroid 2-related factor 2 [K05638]
* ABCA1 (132212230): ATP-binding cassette, subfamily A (ABC1), member 1 [K05641]
* ABCG1 (132229903): ATP-binding cassette, subfamily G (WHITE), member 1 [K05679]
* SRC (132239597): proto-oncogene tyrosine-protein kinase Src isoform X1 [K05704; EC 2.7.10.2]
* PTK2 (132219787): focal adhesion kinase 1 isoform X1 [K05725; EC 2.7.10.2]
* VAV2 (132212530): guanine nucleotide exchange factor VAV2 isoform X1 [K05730]
* VAV3 (132220881): guanine nucleotide exchange factor VAV3 isoform X1 [K05730]
* VAV1 (132235106): proto-oncogene vav [K05730]
* TICAM1 (132235157): TIR domain-containing adapter molecule 1 [K05842]
* LYN (132220181): tyrosine-protein kinase Lyn isoform X1 [K05854; EC 2.7.10.2]
* PLCB2 (132239051): 1-phosphatidylinositol 4,5-bisphosphate phosphodiesterase beta-2 [K05858; EC 3.1.4.11]
* PLCB4 (132239361): 1-phosphatidylinositol 4,5-bisphosphate phosphodiesterase beta-4 isoform X1 [K05858; EC 3.1.4.11]
* PLCB1 (132239363): 1-phosphatidylinositol 4,5-bisphosphate phosphodiesterase beta-1 isoform X1 [K05858; EC 3.1.4.11]
* PLCB3 (132241471): 1-phosphatidylinositol 4,5-bisphosphate phosphodiesterase beta-3 [K05858; EC 3.1.4.11]
* CD36 (132243105): platelet glycoprotein 4 [K06259]
* PPP3R2 (132212793): calcineurin subunit B type 2 [K06268]
* PPP3R1 (132213277): calcineurin subunit B type 1 isoform X1 [K06268]
* PDPK1 (132232956): LOW QUALITY PROTEIN: 3-phosphoinositide-dependent protein kinase 1 [K06276; EC 2.7.11.1]
* ICAM1 (132235070): intercellular adhesion molecule 1 isoform X1 [K06490]
* SELE (132221083): selectin, endothelial cell [K06494]
* SELP (132220325): selectin, platelet [K06496]
* VCAM1 (132221328): vascular cell adhesion protein 1 isoform X1 [K06527]
* IKBKB (132228611): inhibitor of nuclear factor kappa-B kinase subunit beta isoform X1 [K07209; EC 2.7.11.10]
* IKBKG (132224109): NF-kappa-B essential modulator isoform X1 [K07210]
* IKBKE (132221227): inhibitor of nuclear factor kappa-B kinase subunit epsilon isoform X1 [K07211; EC 2.7.11.10]
* CYP1A1 (132212050): cytochrome P450 family 1 subfamily A1 [K07408; EC 1.14.14.1]
* CYP2J2 (132231009): cytochrome P450 family 2 subfamily J [K07418; EC 1.14.14.1, 1.14.14.73, 1.14.14.74, 1.14.14.75]
* KRAS (132227384): GTPase KRas isoform X1 [K07827]
* NRAS (132221210): GTPase NRas [K07828]
* 132225178: Ras-related protein Rap-1B [K07836]
* RAP1B (132227892): ras-related protein Rap-1b isoform X1 [K07836]
* CYBA (132217089): cytochrome b-245, alpha polypeptide [K08009]
* NCF2 (132220276): neutrophil cytosol factor 2 [K08010]
* NCF1 (132233172): neutrophil cytosol factor 1 [K08011]
* NCF4 (132227018): neutrophil cytosol factor 4 isoform X1 [K08012]
* RXRA (132212548): retinoid X receptor alpha [K08524]
* RXRB (132237480): retinoid X receptor beta [K08525]
* RXRG (132220657): retinoid X receptor gamma [K08526]
* PPARG (132215431): peroxisome proliferator-activated receptor gamma isoform X1 [K08530]
* CYCS (132243042): cytochrome c [K08738]
* APOA1 (132241989): apolipoprotein A-I [K08757]
* APOA4 (132240523): apolipoprotein A-IV [K08760]
* OLR1 (132227269): oxidised low-density lipoprotein receptor 1 [K08763]
* ERN1 (132219308): serine/threonine-protein kinase/endoribonuclease IRE1 [K08852; EC 2.7.11.1, 3.1.26.-]
* EIF2AK3 (132230629): eukaryotic translation initiation factor 2-alpha kinase 3 [K08860; EC 2.7.11.1]
* XBP1 (132221758): X box-binding protein 1 [K09027]
* ATF6 (132220722): cyclic AMP-dependent transcription factor ATF-6 alpha [K09054]
* POU2F2 (132216818): POU domain transcription factor, class 2 [K09364]
* POU2F1 (132220655): POU domain transcription factor, class 2 [K09364]
* POU2F3 (132240448): POU domain transcription factor, class 2 [K09364]
* IRF7 (132241806): interferon regulatory factor 7 isoform X1 [K09447]
* HSP90B1 (132227095): heat shock protein 90kDa beta [K09487]
* HSPA4 (132235646): heat shock 70kDa protein 4 [K09489]
* HSPA5 (132212385): endoplasmic reticulum chaperone BiP [K09490; EC 5.6.1.10]
* CXCL8 (132239435): interleukin-8 [K10030]
* TLR2 (132235454): toll-like receptor 2 isoform X1 [K10159]
* TLR4 (132212331): toll-like receptor 4 [K10160]
* TLR6 (132220324): toll-like receptor 6 isoform X1 [K10169]
* MIB2 (132231787): E3 ubiquitin-protein ligase mind-bomb [K10645; EC 2.3.2.27]
* MIB1 (132239726): E3 ubiquitin-protein ligase mind-bomb [K10645; EC 2.3.2.27]
* ERO1A (132234665): ERO1-like protein alpha [K10950; EC 1.8.4.-]
* ARHGEF1 (132216811): rho guanine nucleotide exchange factor 1 [K12330]
* LDLR (132235040): low-density lipoprotein receptor [K12473]
* CCL5 (132218781): C-C motif chemokine 5 [K12499]
* TANK (132238598): TRAF family member-associated NF-kappa-B activator isoform X1 [K12650]
* PYCARD (132232703): apoptosis-associated speck-like protein containing a CARD [K12799]
* NLRP3 (132234079): NACHT, LRR and PYD domains-containing protein 3 [K12800]
* NOS3 (132242619): nitric oxide synthase 3 isoform X1 [K13242; EC 1.14.13.39]
* APOB (132213601): apolipoprotein B [K14462]
* 132218361: C-C motif chemokine 2 [K14624]
* NFATC2 (132239239): nuclear factor of activated T-cells, cytoplasmic 2 isoform X1 [K17332]
* NFATC3 (132217428): nuclear factor of activated T-cells, cytoplasmic 3 isoform X1 [K17333]
* ROCK2 (132213639): rho-associated protein kinase 2 [K17388; EC 2.7.11.39]
* AGER (132237699): receptor for advanced glycosylation end products [K19722]
* VLDLR (132211955): very low-density lipoprotein receptor [K20053]
* CYBB (132224455): NADPH oxidase 2 [K21421; EC 1.-.-.-]
* HSPA2 (132233347): heat shock 70kDa protein 2 [K26598]
